# Polycomb repressive complex - Typha angustifolia (narrow-leaf cattail)
KEGG pathway tang03083
Organism: Typha angustifolia (narrow-leaf cattail) (Eukaryotes > Plants > Monocots > Cattail family)
Projected from a reference pathway through KEGG orthologs, so not all of it need apply to this organism.
Only part of this genome's gene assignments is listed here.
Class: Genetic Information Processing > Chromosome

## Genes
140770478: SKP1-like protein 1B [K03094]
140772308: disease resistance protein RPS5-like [K03094]
140762199: casein kinase II subunit beta-1-like isoform X1 [K03115]
140760653: probable histone acetyltransferase HAC-like 1 [K04498; EC 2.3.1.48]
140764690: probable histone acetyltransferase HAC-like 3 [K04498; EC 2.3.1.48]
140769524: histone deacetylase 19-like [K06067; EC 3.5.1.98]
140769995: ubiquitin-conjugating enzyme E2-17 kDa-like [K06689; EC 2.3.2.23]
140776708: ubiquitin-conjugating enzyme E2 8-like [K06689; EC 2.3.2.23]
140775648: [histone H3]-lysine27 N-trimethyltransferase EZH2 [K11430; EC 2.1.1.356]
140770149: polycomb protein EED [K11462]
140773397: ubiquitin carboxyl-terminal hydrolase 16/45 [K11844; EC 3.4.19.12]
